A KEGG organism pathway
Organism: Spirosoma taeanense (Prokaryotes > Bacteria > Bacteroidota > Spirosoma)
The steps and any description are KEGG's general ones. This genome's genes are matched to them by orthology.
Only part of this genome's gene assignments is listed here.

[Reactions]
2,5-Dioxopentanoate => 2-Oxoglutarate. 2,5-Dioxopentanoate + NADP+ + H2O <=> 2-Oxoglutarate + NADPH + H+ (R00264, EC 1.2.1.26). Catalysed by 2,5-dioxopentanoate dehydrogenase: HNV11_11035.
D-Alanine => D-Alanyl-D-alanine. ATP + 2 D-Alanine <=> ADP + Orthophosphate + D-Alanyl-D-alanine (R01150, EC 6.3.2.4). Catalysed by D-alanine-D-alanine ligase: HNV11_06220.
D-Glutamine => D-Glutamate. D-Glutamine + H2O <=> D-Glutamate + Ammonia (R01579, EC 3.5.1.2). Catalysed by phosphoribosylformylglycinamidine synthase subunit PurQ / glutaminase: purQ (HNV11_18025).
D-Glutamate => UDP-N-acetylmuramoyl-L-alanyl-D-glutamate. ATP + UDP-N-acetylmuramoyl-L-alanine + D-Glutamate <=> ADP + Orthophosphate + UDP-N-acetylmuramoyl-L-alanyl-D-glutamate (R02783, EC 6.3.2.9). Catalysed by UDP-N-acetylmuramoylalanine--D-glutamate ligase: murD (HNV11_01335).
N-Acetyl-D-glutamate <=> N-Acetyl-L-glutamate (R13097, EC 5.1.1.25). Catalysed by L-Ala-D/L-Glu epimerase / N-acetyl-D-glutamate racemase: HNV11_03535, HNV11_19235.
L-Glutamate <=> D-Glutamate (R00260, EC 5.1.1.3). Catalysed by glutamate racemase: murI (HNV11_08030).
LL-2,6-Diaminoheptanedioate <=> meso-2,6-Diaminoheptanedioate (R02735, EC 5.1.1.7). Catalysed by diaminopimelate epimerase: HNV11_08180.
meso-2,6-Diaminoheptanedioate => L-Lysine. meso-2,6-Diaminoheptanedioate <=> L-Lysine + CO2 (R00451, EC 4.1.1.20). Catalysed by diaminopimelate decarboxylase: lysA (HNV11_04060).

The pathway described above: D-Amino acid metabolism - Spirosoma taeanense
KEGG pathway stae00470
Class: Metabolism > Metabolism of other amino acids
